One subsystem of AGORA2 Parabacteroides distasonis ERR2221168, a genome-scale metabolic model of Parabacteroides distasonis ERR2221168, version 2.01: 18 reactions and 6 genes.
Reactions are grouped by the subsystem they have in other AGORA2 strains.

1. Hydrolysis of L-alanyl-L-aspartate, EC 3.4.11.23
   L-alanyl-L-aspartate + H2O <=> L-alanine + L-aspartate  (cytoplasm)
   Genes: ERR2221168.contigs.RAST.CDS.3760 or ERR2221168.contigs.RAST.CDS.3060 or ERR2221168.contigs.RAST.CDS.4203 or ERR2221168.contigs.RAST.CDS.1581 or ERR2221168.contigs.RAST.CDS.3277 or ERR2221168.contigs.RAST.CDS.2938 or ERR2221168.contigs.RAST.CDS.2938
   MetaNetX MNXR63966

2. Hydrolysis of L-alanyl-L-glutamine, EC 3.4.11.23
   L-alanyl-L-glutamine + H2O <=> L-alanine + L-glutamine  (cytoplasm)
   Genes: ERR2221168.contigs.RAST.CDS.3760 or ERR2221168.contigs.RAST.CDS.3060 or ERR2221168.contigs.RAST.CDS.4203 or ERR2221168.contigs.RAST.CDS.1581 or ERR2221168.contigs.RAST.CDS.3277 or ERR2221168.contigs.RAST.CDS.2938 or ERR2221168.contigs.RAST.CDS.2938
   MetaNetX MNXR63967

3. Hydrolysis of L-alanyl-L-glutamate, EC 3.4.11.23
   L-alanyl-L-glutamate + H2O <=> L-alanine + L-glutamate  (cytoplasm)
   Genes: ERR2221168.contigs.RAST.CDS.3760 or ERR2221168.contigs.RAST.CDS.3060 or ERR2221168.contigs.RAST.CDS.4203 or ERR2221168.contigs.RAST.CDS.3277 or ERR2221168.contigs.RAST.CDS.1581 or ERR2221168.contigs.RAST.CDS.2938 or ERR2221168.contigs.RAST.CDS.2938
   MetaNetX MNXR46338

4. Hydrolysis of L-alanylglycine, EC 3.4.11.23
   L-alanylglycine + H2O <=> L-alanine + Glycine  (cytoplasm)
   Genes: ERR2221168.contigs.RAST.CDS.3760 or ERR2221168.contigs.RAST.CDS.3060 or ERR2221168.contigs.RAST.CDS.4203 or ERR2221168.contigs.RAST.CDS.1581 or ERR2221168.contigs.RAST.CDS.3277 or ERR2221168.contigs.RAST.CDS.2938 or ERR2221168.contigs.RAST.CDS.2938
   MetaNetX MNXR63968

5. Hydrolysis of L-alanyl-L-histidine, EC 3.4.11.23
   L-alanyl-L-histidine + H2O <=> L-alanine + L-histidine  (cytoplasm)
   Genes: ERR2221168.contigs.RAST.CDS.3760 or ERR2221168.contigs.RAST.CDS.3060 or ERR2221168.contigs.RAST.CDS.4203 or ERR2221168.contigs.RAST.CDS.1581 or ERR2221168.contigs.RAST.CDS.3277 or ERR2221168.contigs.RAST.CDS.2938 or ERR2221168.contigs.RAST.CDS.2938
   MetaNetX MNXR63969

6. Hydrolysis of L-alanyl-L-leucine, EC 3.4.11.23
   L-alanyl-L-leucine + H2O <=> L-alanine + L-leucine  (cytoplasm)
   Genes: ERR2221168.contigs.RAST.CDS.3760 or ERR2221168.contigs.RAST.CDS.3060 or ERR2221168.contigs.RAST.CDS.4203 or ERR2221168.contigs.RAST.CDS.3277 or ERR2221168.contigs.RAST.CDS.1581 or ERR2221168.contigs.RAST.CDS.2938 or ERR2221168.contigs.RAST.CDS.2938
   MetaNetX MNXR14387

7. Hydrolysis of L-alanyl-L-threonine, EC 3.4.11.23
   L-alanyl-L-threonine + H2O <=> L-alanine + L-threonine  (cytoplasm)
   Genes: ERR2221168.contigs.RAST.CDS.3060 or ERR2221168.contigs.RAST.CDS.3760 or ERR2221168.contigs.RAST.CDS.4203 or ERR2221168.contigs.RAST.CDS.3277 or ERR2221168.contigs.RAST.CDS.1581 or ERR2221168.contigs.RAST.CDS.2938 or ERR2221168.contigs.RAST.CDS.2938
   MetaNetX MNXR80879

8. Hydrolysis of L-methionyl-L-alanine, EC 3.4.11.23
   H2O + L-methionyl-L-alanine <=> L-alanine + L-methionine  (cytoplasm)
   Genes: ERR2221168.contigs.RAST.CDS.3760 or ERR2221168.contigs.RAST.CDS.3060 or ERR2221168.contigs.RAST.CDS.4203 or ERR2221168.contigs.RAST.CDS.1581 or ERR2221168.contigs.RAST.CDS.3277 or ERR2221168.contigs.RAST.CDS.2938 or ERR2221168.contigs.RAST.CDS.2938
   MetaNetX MNXR80876

9. Hydrolysis of Glycyl-L-methionine, EC 3.4.11.23
   Glycyl-L-methionine + H2O <=> Glycine + L-methionine  (cytoplasm)
   Genes: ERR2221168.contigs.RAST.CDS.3760 or ERR2221168.contigs.RAST.CDS.3060 or ERR2221168.contigs.RAST.CDS.4203 or ERR2221168.contigs.RAST.CDS.1581 or ERR2221168.contigs.RAST.CDS.3277 or ERR2221168.contigs.RAST.CDS.2938 or ERR2221168.contigs.RAST.CDS.2938
   MetaNetX MNXR63965

10. Hydrolysis of Glycyl-L-asparagine, EC 3.4.11.23
   Glycyl-L-asparagine + H2O <=> L-asparagine + Glycine  (cytoplasm)
   Genes: ERR2221168.contigs.RAST.CDS.3060 or ERR2221168.contigs.RAST.CDS.3760 or ERR2221168.contigs.RAST.CDS.4203 or ERR2221168.contigs.RAST.CDS.3277 or ERR2221168.contigs.RAST.CDS.1581 or ERR2221168.contigs.RAST.CDS.2938 or ERR2221168.contigs.RAST.CDS.2938
   MetaNetX MNXR63971

11. Hydrolysis of Glycyl-L-aspartate, EC 3.4.11.23
   Glycyl-L-aspartate + H2O <=> L-aspartate + Glycine  (cytoplasm)
   Genes: ERR2221168.contigs.RAST.CDS.3760 or ERR2221168.contigs.RAST.CDS.3060 or ERR2221168.contigs.RAST.CDS.4203 or ERR2221168.contigs.RAST.CDS.3277 or ERR2221168.contigs.RAST.CDS.1581 or ERR2221168.contigs.RAST.CDS.2938 or ERR2221168.contigs.RAST.CDS.2938
   MetaNetX MNXR63975

12. Hydrolysis of Glycyl-L-glutamine, EC 3.4.11.23
   Glycyl-L-glutamine + H2O <=> L-glutamine + Glycine  (cytoplasm)
   Genes: ERR2221168.contigs.RAST.CDS.3760 or ERR2221168.contigs.RAST.CDS.3060 or ERR2221168.contigs.RAST.CDS.4203 or ERR2221168.contigs.RAST.CDS.1581 or ERR2221168.contigs.RAST.CDS.3277 or ERR2221168.contigs.RAST.CDS.2938 or ERR2221168.contigs.RAST.CDS.2938
   MetaNetX MNXR63972

13. Hydrolysis of Glycyl-L-glutamate, EC 3.4.11.23
   Glycyl-L-glutamate + H2O <=> L-glutamate + Glycine  (cytoplasm)
   Genes: ERR2221168.contigs.RAST.CDS.3760 or ERR2221168.contigs.RAST.CDS.3060 or ERR2221168.contigs.RAST.CDS.4203 or ERR2221168.contigs.RAST.CDS.1581 or ERR2221168.contigs.RAST.CDS.3277 or ERR2221168.contigs.RAST.CDS.2938 or ERR2221168.contigs.RAST.CDS.2938
   MetaNetX MNXR63973

14. Hydrolysis of Glycylleucine, EC 3.4.11.2
   Glycylleucine + H2O <=> Glycine + L-leucine  (cytoplasm)
   Genes: ERR2221168.contigs.RAST.CDS.3760 or ERR2221168.contigs.RAST.CDS.3060 or ERR2221168.contigs.RAST.CDS.4203 or ERR2221168.contigs.RAST.CDS.1581 or ERR2221168.contigs.RAST.CDS.3277 or ERR2221168.contigs.RAST.CDS.2938 or ERR2221168.contigs.RAST.CDS.2938
   MetaNetX MNXR100349

15. Hydrolysis of Glycylphenylalanine, EC 3.4.11.2
   Glycylphenylalanine + H2O <=> Glycine + L-phenylalanine  (cytoplasm)
   Genes: ERR2221168.contigs.RAST.CDS.3060 or ERR2221168.contigs.RAST.CDS.3760 or ERR2221168.contigs.RAST.CDS.4203 or ERR2221168.contigs.RAST.CDS.3277 or ERR2221168.contigs.RAST.CDS.1581 or ERR2221168.contigs.RAST.CDS.2938 or ERR2221168.contigs.RAST.CDS.2938
   MetaNetX MNXR100357

16. Hydrolysis of Prolylglycine, EC 3.4.13.18
   Glycylproline + H2O <=> Glycine + L-proline  (cytoplasm)
   Genes: ERR2221168.contigs.RAST.CDS.3060 or ERR2221168.contigs.RAST.CDS.3760 or ERR2221168.contigs.RAST.CDS.4203 or ERR2221168.contigs.RAST.CDS.1581 or ERR2221168.contigs.RAST.CDS.3277 or ERR2221168.contigs.RAST.CDS.2938 or ERR2221168.contigs.RAST.CDS.2938
   MetaNetX MNXR100360

17. Hydrolysis of Glycyl-L-tyrosine, EC 3.4.11.23
   Glycyl-L-tyrosine + H2O <=> Glycine + L-tyrosine  (cytoplasm)
   Genes: ERR2221168.contigs.RAST.CDS.3060 or ERR2221168.contigs.RAST.CDS.3760 or ERR2221168.contigs.RAST.CDS.4203 or ERR2221168.contigs.RAST.CDS.1581 or ERR2221168.contigs.RAST.CDS.3277 or ERR2221168.contigs.RAST.CDS.2938 or ERR2221168.contigs.RAST.CDS.2938
   MetaNetX MNXR29607

18. Gly-Cys aminopeptidase
   Gly-Cys + H2O => L-cysteine + Glycine  (cytoplasm)
   Genes: ERR2221168.contigs.RAST.CDS.3060 or ERR2221168.contigs.RAST.CDS.3760 or ERR2221168.contigs.RAST.CDS.4203 or ERR2221168.contigs.RAST.CDS.1581 or ERR2221168.contigs.RAST.CDS.3277 or ERR2221168.contigs.RAST.CDS.2938 or ERR2221168.contigs.RAST.CDS.2938
   MetaNetX MNXR29604

Genes: ERR2221168.contigs.RAST.CDS.3760, ERR2221168.contigs.RAST.CDS.3060, ERR2221168.contigs.RAST.CDS.4203, ERR2221168.contigs.RAST.CDS.1581, ERR2221168.contigs.RAST.CDS.3277, ERR2221168.contigs.RAST.CDS.2938

Subsystem: Peptide metabolism